Organism: Desulfovibrio intestinalis. Proteins placed by automatic annotation (unreviewed entries).

Member: enoyl-[acyl-carrier-protein] reductase (NADH) (EC 1.3.1.9). Genes: HNQ38_000881 (A0A7W8FGG9)
  a 2,3-saturated acyl-[ACP] + NAD(+) = a (2E)-enoyl-[ACP] + NADH + H(+) [RHEA:10240]
Member: beta-ketoacyl-[acyl-carrier-protein] synthase III (EC 2.3.1.180). Genes: fabH (HNQ38_000453, A0A7W8BYN4)
  malonyl-[ACP] + acetyl-CoA + H(+) = 3-oxobutanoyl-[ACP] + CO2 + CoA [RHEA:12080]
Member: 3-oxoacyl-[acyl-carrier-protein] reductase (EC 1.1.1.100). Genes: HNQ38_000452 (A0A7W8C105)
  a (3R)-hydroxyacyl-[ACP] + NADP(+) = a 3-oxoacyl-[ACP] + NADPH + H(+) [RHEA:17397]
Member: beta-ketoacyl-[acyl-carrier-protein] synthase I (EC 2.3.1.41); beta-ketoacyl-[acyl-carrier-protein] synthase II (EC 2.3.1.179). Genes: HNQ38_000450 (A0A7W8BYP4), HNQ38_002251 (A0A7W8C220)
  a fatty acyl-[ACP] + malonyl-[ACP] + H(+) = a 3-oxoacyl-[ACP] + holo-[ACP] + CO2 [RHEA:22836]
  (9Z)-hexadecenoyl-[ACP] + malonyl-[ACP] + H(+) = 3-oxo-(11Z)-octadecenoyl-[ACP] + holo-[ACP] + CO2 [RHEA:55040]
Other members. Genes: acpP (HNQ38_000451, A0A7W8BYM7)

Pathway: fatty acid biosynthesis (lipid metabolism) in Desulfovibrio intestinalis.
